Chlorophyll biosynthesis in Cucumis sativus

Class: Porphyrin-containing compound metabolism. Proteins placed by automatic annotation (unreviewed entries).

Member: protochlorophyllide reductase (EC 1.3.1.33). Genes: Csa_4G638340 (A0A0A0KZN7)
  chlorophyllide a + NADP(+) = protochlorophyllide a + NADPH + H(+) [RHEA:11132]
Member: magnesium chelatase (EC 6.6.1.1). Genes: Csa_6G518380 (A0A0A0KI79), Csa_6G434320 (A0A0A0KIA3)
  protoporphyrin IX + Mg(2+) + ATP + H2O = Mg-protoporphyrin IX + ADP + phosphate + 3 H(+) [RHEA:13961]
Member: glutamate-1-semialdehyde 2,1-aminomutase (EC 5.4.3.8). Genes: Csa_7G067490 (A0A0A0K488)
  (S)-4-amino-5-oxopentanoate = 5-aminolevulinate [RHEA:14265]
Member: magnesium-protoporphyrin IX monomethyl ester (oxidative) cyclase (EC 1.14.13.81). Genes: Q84RD6, Csa_4G595970 (A0A0A0L1I7)
  Mg-protoporphyrin IX 13-monomethyl ester + 3 NADPH + 3 O2 + 2 H(+) = 3,8-divinyl protochlorophyllide a + 3 NADP(+) + 5 H2O [RHEA:33235]
Member: 3,8-divinyl protochlorophyllide a 8-vinyl-reductase (NADPH) (EC 1.3.1.75). Genes: Csa_3G151460 (A0A0A0L5R4)
  protochlorophyllide a + NADP(+) = 3,8-divinyl protochlorophyllide a + NADPH + H(+) [RHEA:48884]
Other members. Genes: A1BQJ0, CsCHL (C6L814), Csa_2G074290 (A0A0A0LHK1), Csa_1G656460 (A0A0A0M046), POR (A0A343W3W5)
